One subsystem of EMBL GEMs Corynebacterium vitaeruminis DSM 20294, a genome-scale metabolic model of Corynebacterium vitaeruminis DSM 20294: 9 reactions and 11 genes.
The model file names no subsystems; reactions are grouped by the subsystem or pathway that their identifiers have in BiGG, VMH, KEGG or MetaCyc, so a group may be only a fragment of its pathway.

1. D-serine dehydrogenase
   Nicotinamide adenine dinucleotide phosphate + D-Serine <-> 2-Aminomalonate semialdehyde + H+ + Nicotinamide adenine dinucleotide phosphate - reduced  (cytosol)
   Genes: WP_025251586.1

2. L-serine dehydrogenase, EC 1.1.1.276
   Nicotinamide adenine dinucleotide phosphate + L-Serine <-> 2-Aminomalonate semialdehyde + H+ + Nicotinamide adenine dinucleotide phosphate - reduced  (cytosol)
   Genes: WP_025251586.1 or WP_025253427.1

3. Glycerate kinase, EC 2.7.1.31
   ATP + (R)-Glycerate -> D-Glycerate 2-phosphate + ADP + H+  (cytosol)
   Genes: WP_025253129.1

4. Phosphoglycerate dehydrogenase, EC 1.1.1.95
   3-Phospho-D-glycerate + Nicotinamide adenine dinucleotide -> 3-Phosphohydroxypyruvate + H+ + Nicotinamide adenine dinucleotide - reduced  (cytosol)
   Genes: WP_025252644.1

5. Phosphoserine transaminase, EC 2.6.1.52
   3-Phosphohydroxypyruvate + L-Glutamate -> 2-Oxoglutarate + O-Phospho-L-serine  (cytosol)
   Genes: WP_025252268.1

6. Phosphoserine phosphatase (L-serine), EC 3.1.3.3
   H2O + O-Phospho-L-serine -> Phosphate + L-Serine  (cytosol)
   Genes: WP_025251828.1 or WP_025252860.1 or WP_051483502.1

7. Glycine hydroxymethyltransferase, reversible, EC 2.1.2.1
   L-Serine + 5,6,7,8-Tetrahydrofolate <-> Glycine + H2O + 5,10-Methylenetetrahydrofolate  (cytosol)
   Genes: WP_025252426.1

8. L-serine deaminase, EC 4.3.1.19
   L-Serine -> Ammonium + Pyruvate  (cytosol)
   Genes: WP_025252942.1

9. D-serine deaminase, EC 4.3.1.18
   D-Serine -> Ammonium + Pyruvate  (cytosol)
   Genes: WP_025252942.1 or WP_081751512.1

Subsystem: Glycine and Serine Metabolism